PpGpp biosynthesis in Idiomarina zobellii

Class: Purine metabolism. Proteins placed by automatic annotation (unreviewed entries).

Sub-pathway: ppGpp from GDP
Step 1 of 1: guanosine-3',5'-bis(diphosphate) 3'-diphosphatase (EC 3.1.7.2). Genes: AFK76_05495 (A0A837NJ23)
  guanosine 3',5'-bis(diphosphate) + H2O = GDP + diphosphate + H(+) [RHEA:14253]
